Organism: Mus musculus (translated from human by orthology)

Regulation collected from pathway and interaction resources:
Binding partners, no direction known: Chfr [HPRD, SPIKE; PMID 16169070]; Fam107a [HPRD, SPIKE; PMID 16169070, 17145710]; Tcea2 [HPRD, SPIKE; PMID 16169070]

Target: Wdr47
Identifier: Q8CGF6
Protein name: WD repeat-containing protein 47